MapMan bin: External stimuli response > symbiont > lipid biosynthesis
Species: Cenchrus purpureus
Database: MapMan bin assignment (PLAZA 5.0)
Identifier: 26.10.3
Parent bin: External stimuli response > symbiont
Child terms with annotated genes: External stimuli response > symbiont > lipid biosynthesis > glycerol-3-phosphate acyl transferase (RAM2) (2)

External stimuli response > symbiont > lipid biosynthesis > glycerol-3-phosphate acyl transferase (RAM2) (2):
- GWHGAORA019545
- GWHGAORA051032
